Organism: Actinidia chinensis
Source: MapMan bin assignment (PLAZA 5.0)

Genes assigned to this bin (2):
- Actinidia11187
- Actinidia12819

MapMan bin: Coenzyme metabolism > prenylquinone biosynthesis > ubiquinone biosynthesis > hexaprenyldihydroxybenzoate O-methyltransferase (COQ3)
Identifier: 7.8.3.2
Parent bin: Coenzyme metabolism > prenylquinone biosynthesis > ubiquinone biosynthesis
